Organism: Streptomyces phaeolivaceus. Proteins placed by automatic annotation (unreviewed entries).

Member: molybdopterin molybdotransferase (EC 2.10.1.1). Genes: F9278_19555 (A0A5P8K463), F9278_24095 (A0A5P8K6V0)
  adenylyl-molybdopterin + molybdate = Mo-molybdopterin + AMP + H(+) [RHEA:35047]
Member: GTP 3',8-cyclase (EC 4.1.99.22). Genes: moaA (F9278_09025, A0A5P8K028)
  GTP + AH2 + S-adenosyl-L-methionine = (8S)-3',8-cyclo-7,8-dihydroguanosine 5'-triphosphate + 5'-deoxyadenosine + L-methionine + A + H(+) [RHEA:49576]
Member: cyclic pyranopterin monophosphate synthase (EC 4.6.1.17). Genes: moaC (F9278_19550, A0A5P8K4S3)
  (8S)-3',8-cyclo-7,8-dihydroguanosine 5'-triphosphate = cyclic pyranopterin phosphate + diphosphate [RHEA:49580]
Other members. Genes: F9278_19545 (A0A5P8K423)

Pathway: molybdopterin biosynthesis (cofactor biosynthesis) in Streptomyces phaeolivaceus.
